EMBL GEMs Aminiphilus circumscriptus DSM 16581: Amino acids and related molecules
Organism: Aminiphilus circumscriptus DSM 16581
14 reactions and 14 genes.
The model file names no subsystems; reactions are grouped by the subsystem or pathway that their identifiers have in BiGG, VMH, KEGG or MetaCyc, so a group may be only a fragment of its pathway.

1. Arginase (ARGN_1), EC 3.5.3.1
   L-Arginine + H2O -> Urea + L Ornithine  (cytosol)
   Genes: WP_025745613.1

2. Ornithine carbamoyltransferase (OCBT_1), EC 2.1.3.3
   Carbamoyl phosphate + L Ornithine <-> L-Citrulline + H+ + Phosphate  (cytosol)
   Genes: WP_029166255.1

3. D alanyl aminopeptidase (DAAOP), EC 3.4.13.22
   D-Alanyl-D-alanine + H2O -> 2 D-Alanine  (extracellular space)
   Genes: WP_029165724.1

4. Dihydroxy acid dehydratase  2 3 dihydroxy 3 methylpentanoate (DHAD3)
   (R)-2,3-Dihydroxy-3-methylpentanoate -> H2O + R 2 Oxo 3 methylpentanoate  (cytosol)
   Genes: WP_026368600.1

5. Isoleucine dehydrogenase (ILEDHr), EC 1.4.1.20, 1.4.1.9
   H2O + L-Isoleucine + NAD+ <-> H+ + NADH + Ammonium + R 2 Oxo 3 methylpentanoate  (cytosol)
   Genes: WP_026368134.1

6. Gamma glutamyltransferase (GGTAe2), EC 3.4.19, 3.4.19.13
   Reduced glutathione + H2O <-> Cys-Gly + L-Glutamate  (extracellular space)
   Genes: WP_026369061.1

7. Imidazole glycerol 3 phosphate synthase (IG3PS_1), EC 2.4.2.-, 4.1.3.-, 4.3.2.
   L-Glutamine + 5-[(5-phospho-1-deoxyribulos-1-ylamino)methylideneamino]-1-(5-phosphoribosyl)imidazole-4-carboxamide -> 5-Amino-1-(5-Phospho-D-ribosyl)imidazole-4-carboxamide + D-erythro-1-(Imidazol-4-yl)glycerol 3-phosphate + L-Glutamate + 2 H+  (cytosol)
   Genes: WP_029166114.1

8. Imidazoleglycerol phosphate dehydratase (IGPDH_1), EC 4.2.1.19
   D-erythro-1-(Imidazol-4-yl)glycerol 3-phosphate + H+ -> H2O + 3-(Imidazol-4-yl)-2-oxopropyl phosphate  (cytosol)
   Genes: WP_029166117.1

9. Histidinol phosphate transaminase (HSTPTr), EC 2.6.1.9
   L-Glutamate + 3-(Imidazol-4-yl)-2-oxopropyl phosphate -> 2-Oxoglutarate + H+ + L-Histidinol phosphate  (cytosol)
   Genes: WP_029166116.1 or WP_029166432.1

10. Imidazolonepropionase (IZPN_1), EC 3.5.2, 3.5.2.7
   H2O + 4-Imidazolone-5-propanoate -> N-Formimidoyl-L-glutamate  (cytosol)
   Genes: WP_029166460.1

11. Phosphoribosyl AMP cyclohydrolase (PRAMPC_1), EC 3.5.4.19
   H+ + H2O + 1-(5-Phosphoribosyl)-AMP -> 1-(5-Phosphoribosyl)-5-[(5-phosphoribosylamino)methylideneamino]imidazole-4-carboxamide  (cytosol)
   Genes: WP_029166113.1

12. O succinylhomoserine lyase  methanethiol (SHSL3), EC 4.2.99.9
   O-Succinyl-L-homoserine + Methanethiol -> H+ + L-Methionine + Succinate  (cytosol)

13. Tryptophanase  L cysteine (TRPAS1), EC 4.4.1.1, 4.4.1.28, 4.4.1.8
   L-Cysteine + H2O -> H+ + Hydrogen sulfide + Ammonium + Pyruvate  (cytosol)
   Genes: WP_026369023.1

14. 2 keto 4 methylthiobutyrate transamination (UNK5)
   L-Aspartate + 2-keto-4-methylthiobutyrate -> L-Methionine + Oxaloacetate  (cytosol)
   Genes: WP_034265835.1